AMP biosynthesis via salvage pathway in Zootermopsis nevadensis

Class: Purine metabolism. Proteins placed by automatic annotation (unreviewed entries).

Sub-pathway: AMP from adenine
Step 1 of 1: adenine phosphoribosyltransferase (EC 2.4.2.7). Genes: L798_15244 (A0A067QZI0)
  AMP + diphosphate = 5-phospho-alpha-D-ribose 1-diphosphate + adenine [RHEA:16609]

Sub-pathway: AMP from adenosine
Step 1 of 1: adenosine kinase (EC 2.7.1.20). Genes: L798_10089 (A0A067R936), L798_10943 (A0A067RTD0)
  adenosine + ATP = AMP + ADP + H(+) [RHEA:20824]
